Organism: Saccharophagus degradans 2-40. Proteins placed by automatic annotation (unreviewed entries).

Member: UDP-glucose--hexose-1-phosphate uridylyltransferase (EC 2.7.7.12). Genes: Sde_1098 (Q21LR9)
  alpha-D-galactose 1-phosphate + UDP-alpha-D-glucose = alpha-D-glucose 1-phosphate + UDP-alpha-D-galactose [RHEA:13989]
Member: UDP-glucose 4-epimerase (EC 5.1.3.2). Genes: Sde_0734 (Q21MT3)
  UDP-alpha-D-glucose = UDP-alpha-D-galactose [RHEA:22168]

Pathway: galactose metabolism (carbohydrate metabolism) in Saccharophagus degradans 2-40.
